Organism: Salinisphaera shabanensis E1L3A. Proteins placed by automatic annotation (unreviewed entries).

Member: anhydro-N-acetylmuramic acid kinase (EC 2.7.1.170). Genes: anmK (SSPSH_002473, U2EKW2)
  1,6-anhydro-N-acetyl-beta-muramate + ATP + H2O = N-acetyl-D-muramate 6-phosphate + ADP + H(+) [RHEA:24952]
Member: UDP-N-acetylmuramate L-alanyl-gamma-D-glutamyl-meso-2,6-diaminoheptanedioate ligase (EC 6.3.2.45). Genes: mpl (SSPSH_000355, U2EAF3)
  UDP-N-acetyl-alpha-D-muramate + L-alanyl-gamma-D-glutamyl-meso-2,6-diaminopimelate + ATP = UDP-N-acetyl-alpha-D-muramoyl-L-alanyl-gamma-D-glutamyl-meso-2,6-diaminopimelate + ADP + phosphate + H(+) [RHEA:29563]

Pathway: peptidoglycan recycling (cell wall biogenesis) in Salinisphaera shabanensis E1L3A.
